Proteasomal Pup-dependent pathway in Mycobacterium stomatepiae

Class: Protein degradation. Proteins placed by automatic annotation (unreviewed entries).

Other members. Genes: MSTO_03100 (A0A7I7Q169), pafA (MSTO_03140, A0A7I7Q1L4), pup (MSTO_03110, A0A7I7Q269), prcB (MSTO_03120, A0A7I7Q273)
